Molybdopterin biosynthesis in Calorimonas adulescens

Class: Cofactor biosynthesis. Proteins placed by automatic annotation (unreviewed entries).

Member: molybdopterin molybdotransferase (EC 2.10.1.1). Genes: FWJ32_04325 (A0A5D8QDA5), FWJ32_04330 (A0A5D8QDA9)
  adenylyl-molybdopterin + molybdate = Mo-molybdopterin + AMP + H(+) [RHEA:35047]
Member: GTP 3',8-cyclase (EC 4.1.99.22). Genes: moaA (FWJ32_04320, A0A5D8QFM8)
  GTP + AH2 + S-adenosyl-L-methionine = (8S)-3',8-cyclo-7,8-dihydroguanosine 5'-triphosphate + 5'-deoxyadenosine + L-methionine + A + H(+) [RHEA:49576]
Member: cyclic pyranopterin monophosphate synthase (EC 4.6.1.17). Genes: moaC (FWJ32_04315, A0A5D8QCY9)
  (8S)-3',8-cyclo-7,8-dihydroguanosine 5'-triphosphate = cyclic pyranopterin phosphate + diphosphate [RHEA:49580]
Other members. Genes: FWJ32_02050 (A0A5D8QGY6)
